Organism: Musa acuminata
Source: MapMan bin assignment (PLAZA 5.0)

Genes assigned to this bin (5):
Ma03_g06970, Ma10_g25110, Ma10_g25120, Ma08_g24030, Ma05_g03850

MapMan bin: Secondary metabolism > phenolics > flavonoid biosynthesis > flavonols > flavonol synthase
Identifier: 9.2.2.6.1
Parent bin: Secondary metabolism > phenolics > flavonoid biosynthesis > flavonols
